A KEGG organism pathway
Organism: Aspergillus fischeri (Eukaryotes > Fungi > Ascomycetes > Eurotiomycetes)
Genes are placed on KEGG's reference pathway by orthology. The organism may not use every step.

Reaction sequence 1 (genes listed for only part of it):
1) D-Glucose 1-phosphate => UDP-glucose. UTP + D-Glucose 1-phosphate <=> Diphosphate + UDP-glucose (R00289, EC 2.7.7.9). Catalysed by UTP--glucose-1-phosphate uridylyltransferase: NFIA_114560.
2) UDP-glucose => Amylose. UDP-glucose + Amylose <=> UDP + Amylose (R00292, EC 2.4.1.11). Catalysed by glycogen synthase: NFIA_039600; glycogenin: NFIA_019190.
3) From the substrate of step 1: D-Glucose 1-phosphate => ADP-glucose. Reaction R00948. No gene is listed for this step.
4) ADP-glucose => Amylose. Reaction R02421. No gene is listed for this step.
5) Amylose <=> Starch (R02110, EC 2.4.1.18). Catalysed by 1,4-alpha-glucan branching enzyme: NFIA_076670.

Reaction sequence 2:
1) Starch => D-Glucose 1-phosphate. Starch + Orthophosphate <=> Amylose + D-Glucose 1-phosphate (R02111, EC 2.4.1.1). Catalysed by glycogen phosphorylase: NFIA_012630; glycogen debranching enzyme: NFIA_022510.
2) D-Glucose 1-phosphate <=> D-Glucose 6-phosphate (R08639, EC 5.4.2.2). Catalysed by phosphoglucomutase: NFIA_034490, NFIA_065490.

Further reactions:
- D-Glucose => D-Glucose 6-phosphate. ATP + D-Glucose <=> ADP + D-Glucose 6-phosphate (R00299, EC 2.7.1.1). Catalysed by hexokinase: NFIA_025000, NFIA_032670, NFIA_048520, NFIA_050510, NFIA_082630, NFIA_091590.
- alpha,alpha-Trehalose => D-Glucose. alpha,alpha-Trehalose + H2O <=> 2 D-Glucose (R00010, EC 3.2.1.28). Catalysed by alpha,alpha-trehalase: NFIA_102830; alpha,alpha-trehalase: NFIA_003440.
- D-Glucose 6-phosphate <=> D-Fructose 6-phosphate (R00771, EC 5.3.1.9). Catalysed by glucose-6-phosphate isomerase: NFIA_085240.
- UDP-glucose + D-Glucose 6-phosphate => alpha,alpha'-Trehalose 6-phosphate. UDP-glucose + alpha-D-Glucose 6-phosphate <=> UDP + alpha,alpha'-Trehalose 6-phosphate (R02737, EC 2.4.1.15). Catalysed by trehalose 6-phosphate synthase: NFIA_030270, NFIA_058890, NFIA_072590, NFIA_080820; trehalose 6-phosphate synthase/phosphatase: NFIA_071540.
- alpha,alpha'-Trehalose 6-phosphate => alpha,alpha-Trehalose. alpha,alpha'-Trehalose 6-phosphate + H2O <=> alpha,alpha-Trehalose + Orthophosphate (R02778, EC 3.1.3.12). Catalysed by trehalose 6-phosphate synthase/phosphatase: NFIA_071540.
- Cellulose => Cellobiose. Cellulose + H2O <=> Cellulose + Cellobiose (R02886, EC 3.2.1.91). Catalysed by cellulose 1,4-beta-cellobiosidase: NFIA_052720, NFIA_057300, NFIA_095580; cellulose 1,4-beta-cellobiosidase: NFIA_002990, NFIA_015680.
- Cellobiose => D-Glucose. Cellobiose + H2O <=> 2 D-Glucose (R00306, EC 3.2.1.21). Catalysed by beta-glucosidase: NFIA_009040, NFIA_010690, NFIA_060550, NFIA_064710; beta-glucosidase: NFIA_000750, NFIA_007920, NFIA_018950, NFIA_027390, NFIA_050080, NFIA_054350, NFIA_057590, NFIA_057910, NFIA_060370, NFIA_080070, NFIA_080180, NFIA_095760, NFIA_098520, NFIA_100430, NFIA_112660.
- Cellulose => Cellodextrin. Cellulose + H2O <=> Cellulose + Cellodextrin (R11307, EC 3.2.1.4). Catalysed by endoglucanase: NFIA_028020, NFIA_040280, NFIA_053150, NFIA_057290, NFIA_085010, NFIA_095570; cellulase: NFIA_047960, NFIA_114250.
- Cellodextrin => Cellobiose + D-Glucose. Cellodextrin + (n-2) H2O <=> (n-2) D-Glucose + Cellobiose (R02887, EC 3.2.1.21). Catalysed by beta-glucosidase: NFIA_009040, NFIA_010690, NFIA_060550, NFIA_064710; beta-glucosidase: NFIA_000750, NFIA_007920, NFIA_018950, NFIA_027390, NFIA_050080, NFIA_054350, NFIA_057590, NFIA_057910, NFIA_060370, NFIA_080070, NFIA_080180, NFIA_095760, NFIA_098520, NFIA_100430, NFIA_112660.
- Cellodextrin <=> Cellobiose (R11308, EC 3.2.1.4, 3.2.1.91). Catalysed by endoglucanase: NFIA_028020, NFIA_040280, NFIA_053150, NFIA_057290, NFIA_085010, NFIA_095570; cellulose 1,4-beta-cellobiosidase: NFIA_052720, NFIA_057300, NFIA_095580; cellulase: NFIA_047960, NFIA_114250; cellulose 1,4-beta-cellobiosidase: NFIA_002990, NFIA_015680.
- ADP-glucose => D-Glucose 1-phosphate. ADP-glucose + H2O <=> AMP + D-Glucose 1-phosphate (R00951, EC 3.6.1.21). Catalysed by ADP-sugar diphosphatase: NFIA_079060.
- Starch => D-Glucose. Starch + H2O <=> D-Glucose + Starch (R01790, EC 3.2.1.3). Catalysed by glucoamylase: NFIA_001210, NFIA_032960, NFIA_105910.
- Starch <=> Dextrin + Maltose (R02112, EC 3.2.1.1). Catalysed by alpha-amylase: NFIA_001710, NFIA_010270, NFIA_032970, NFIA_035590, NFIA_060450, NFIA_088650, NFIA_105920.
- Maltose => D-Glucose. Maltose + H2O <=> 2 D-Glucose (R00028, EC 3.2.1.20). Catalysed by alpha-glucosidase: NFIA_009180, NFIA_060440, NFIA_069880, NFIA_086850, NFIA_105900.
- Dextrin => D-Glucose. Dextrin + H2O <=> D-Glucose + Dextrin (R01791, EC 3.2.1.10, 3.2.1.3). Catalysed by glucoamylase: NFIA_001210, NFIA_032960, NFIA_105910; oligo-1,6-glucosidase: NFIA_027660, NFIA_086860, NFIA_099830.
- Maltodextrin => Maltose. Maltodextrin + H2O <=> Maltose (R11262, EC 3.2.1.1). Catalysed by alpha-amylase: NFIA_001710, NFIA_010270, NFIA_032970, NFIA_035590, NFIA_060450, NFIA_088650, NFIA_105920.
- Sucrose => D-Glucose + D-Fructose. Sucrose + H2O <=> D-Fructose + D-Glucose (R00801, EC 3.2.1.10, 3.2.1.20, 3.2.1.26). Catalysed by oligo-1,6-glucosidase: NFIA_027660, NFIA_086860, NFIA_099830; alpha-glucosidase: NFIA_009180, NFIA_060440, NFIA_069880, NFIA_086850, NFIA_105900; beta-fructofuranosidase: NFIA_033540, NFIA_051560.
- D-Fructose => D-Fructose 6-phosphate. ATP + D-Fructose <=> ADP + D-Fructose 6-phosphate (R00760, EC 2.7.1.1). Catalysed by hexokinase: NFIA_025000, NFIA_032670, NFIA_048520, NFIA_050510, NFIA_082630, NFIA_091590.
- Sucrose 6-phosphate => D-Fructose + D-Glucose 6-phosphate. Sucrose 6-phosphate + H2O <=> D-Fructose + D-Glucose 6-phosphate (R03921, EC 3.2.1.26). Catalysed by beta-fructofuranosidase: NFIA_033540, NFIA_051560.
- Isomaltose => D-Glucose. Isomaltose + H2O <=> alpha-D-Glucose + D-Glucose (R01718, EC 3.2.1.10). Catalysed by oligo-1,6-glucosidase: NFIA_027660, NFIA_086860, NFIA_099830.
- UDP-glucose => 1,3-beta-D-Glucan. UDP-glucose + 1,3-beta-D-Glucan <=> UDP + 1,3-beta-D-Glucan (R03118, EC 2.4.1.34). Catalysed by 1,3-beta-glucan synthase: NFIA_058360.
- 1,3-beta-D-Glucan => D-Glucose. 1,3-beta-D-Glucan + H2O <=> D-Glucose + 1,3-beta-D-Glucan (R00308, EC 3.2.1.39, 3.2.1.58). Catalysed by glucan endo-1,3-beta-D-glucosidase: NFIA_000800; glucan 1,3-beta-glucosidase: NFIA_010970, NFIA_014130, NFIA_021060, NFIA_032650, NFIA_054930, NFIA_057650, NFIA_059190.
- beta-D-Glucoside => D-Glucose. beta-D-Glucoside + H2O <=> D-Glucose + ROH (R03527, EC 3.2.1.21). Catalysed by beta-glucosidase: NFIA_009040, NFIA_010690, NFIA_060550, NFIA_064710; beta-glucosidase: NFIA_000750, NFIA_007920, NFIA_018950, NFIA_027390, NFIA_050080, NFIA_054350, NFIA_057590, NFIA_057910, NFIA_060370, NFIA_080070, NFIA_080180, NFIA_095760, NFIA_098520, NFIA_100430, NFIA_112660.

Other genes on the map:
- NFIA_024900: alpha,alpha-trehalose phosphate synthase subunit TPS3, putative [K22337]
- NFIA_080830: alpha,alpha-trehalose phosphate synthase subunit, putative [K22337]

Compounds on the reference map, across all species:
UDP-glucose; D-Glucose; D-Fructose 6-phosphate; Sucrose; D-Glucose 6-phosphate; D-Fructose; D-Glucose 1-phosphate; Cellobiose; Maltose; Isomaltose; Starch; Dextran; GDP-glucose; ADP-glucose; CDP-glucose; beta-D-Glucose 1-phosphate; alpha,alpha'-Trehalose 6-phosphate; Amylose; Dextrin; Cellulose; beta-D-Glucoside; 1,3-beta-D-Glucan; Cyclomaltodextrin; alpha,alpha-Trehalose; alpha-D-Glucose 1,6-bisphosphate; Levanbiose; Cellodextrin; Maltodextrin; Sucrose 6'-phosphate; Maltose 6'-phosphate; (2,1-beta-D-Fructosyl)n; 6-Phospho-beta-D-glucosyl-(1,4)-D-glucose; 3-Ketosucrose; Levan; 1-alpha-D-[(1->4)-alpha-D-Glucosyl](n-1)-alpha-D-glucopyranoside; Sucrose 6-phosphate; alpha-Maltose 1-phosphate

This pathway is Starch and sucrose metabolism - Aspergillus fischeri.
KEGG pathway nfi00500
Class: Metabolism > Carbohydrate metabolism

Modules complete in this genome:
- Glycogen degradation, glycogen => glucose-6P (M00855)
- Glycogen biosynthesis, glucose-1P => glycogen/starch (M00854)

Related pathways:
- Glycolysis / Gluconeogenesis; Amino sugar and nucleotide sugar metabolism
